Pathway: Aminoacyl-tRNA biosynthesis - Bosea vaviloviae
KEGG pathway bvv00970
Organism: Bosea vaviloviae (Prokaryotes > Bacteria > Alphaproteobacteria > Allobosea)
Genes are placed on KEGG's reference pathway by orthology. The organism may not use every step.
Class: Genetic Information Processing > Translation

[Reactions]
  L-Tyrosine => L-Tyrosyl-tRNA(Tyr). ATP + L-Tyrosine + tRNA(Tyr) <=> AMP + Diphosphate + L-Tyrosyl-tRNA(Tyr) (R02918, EC 6.1.1.1). Catalysed by tyrosyl-tRNA synthetase: BHK69_19285.
  L-Alanine => L-Alanyl-tRNA. ATP + L-Alanine + tRNA(Ala) <=> AMP + Diphosphate + L-Alanyl-tRNA (R03038, EC 6.1.1.7). Catalysed by alanyl-tRNA synthetase: BHK69_24360.
  L-Arginine => L-Arginyl-tRNA(Arg). ATP + L-Arginine + tRNA(Arg) <=> AMP + Diphosphate + L-Arginyl-tRNA(Arg) (R03646, EC 6.1.1.19). Catalysed by arginyl-tRNA synthetase: BHK69_22185.
  L-Asparaginyl-tRNA(Asn) => L-Aspartyl-tRNA(Asn). L-Asparaginyl-tRNA(Asn) + L-Glutamate + Orthophosphate + ADP <=> L-Aspartyl-tRNA(Asn) + L-Glutamine + ATP + H2O (R04212, EC 6.3.5.6). Catalysed by aspartyl-tRNA(Asn)/glutamyl-tRNA(Gln) amidotransferase subunit A: BHK69_16210, BHK69_11895, BHK69_12180, gatA (BHK69_18075), BHK69_28915, BHK69_06810; aspartyl-tRNA(Asn)/glutamyl-tRNA(Gln) amidotransferase subunit B: gatB (BHK69_18095); aspartyl-tRNA(Asn)/glutamyl-tRNA(Gln) amidotransferase subunit C: BHK69_18070.
  L-Cysteine => L-Cysteinyl-tRNA(Cys). ATP + L-Cysteine + tRNA(Cys) <=> AMP + Diphosphate + L-Cysteinyl-tRNA(Cys) (R03650, EC 6.1.1.16). Catalysed by cysteinyl-tRNA synthetase: BHK69_15730.
  Glutaminyl-tRNA => L-Glutamyl-tRNA(Gln). Glutaminyl-tRNA + L-Glutamate + Orthophosphate + ADP <=> L-Glutamyl-tRNA(Gln) + L-Glutamine + ATP + H2O (R03905, EC 6.3.5.7). Catalysed by aspartyl-tRNA(Asn)/glutamyl-tRNA(Gln) amidotransferase subunit A: BHK69_16210, BHK69_11895, BHK69_12180, gatA, BHK69_28915, BHK69_06810; aspartyl-tRNA(Asn)/glutamyl-tRNA(Gln) amidotransferase subunit B: gatB; aspartyl-tRNA(Asn)/glutamyl-tRNA(Gln) amidotransferase subunit C: BHK69_18070.
  Glycine => Glycyl-tRNA(Gly). ATP + Glycine + tRNA(Gly) <=> AMP + Diphosphate + Glycyl-tRNA(Gly) (R03654, EC 6.1.1.14). Catalysed by glycyl-tRNA synthetase alpha chain: BHK69_11240; glycyl-tRNA synthetase beta chain: BHK69_11245.
  L-Histidine => L-Histidyl-tRNA(His). ATP + L-Histidine + tRNA(His) <=> AMP + Diphosphate + L-Histidyl-tRNA(His) (R03655, EC 6.1.1.21). Catalysed by histidyl-tRNA synthetase: BHK69_12025.
  L-Isoleucine => L-Isoleucyl-tRNA(Ile). ATP + L-Isoleucine + tRNA(Ile) <=> AMP + Diphosphate + L-Isoleucyl-tRNA(Ile) (R03656, EC 6.1.1.5). Catalysed by isoleucyl-tRNA synthetase: BHK69_10710.
  L-Leucine => L-Leucyl-tRNA. ATP + L-Leucine + tRNA(Leu) <=> AMP + Diphosphate + L-Leucyl-tRNA (R03657, EC 6.1.1.4). Catalysed by leucyl-tRNA synthetase: BHK69_04565.
  L-Lysine => L-Lysyl-tRNA. ATP + L-Lysine + tRNA(Lys) <=> AMP + Diphosphate + L-Lysyl-tRNA (R03658, EC 6.1.1.6). Catalysed by lysyl-tRNA synthetase, class I: BHK69_28975.
  L-Methionine => L-Methionyl-tRNA. ATP + L-Methionine + tRNA(Met) <=> AMP + Diphosphate + L-Methionyl-tRNA (R03659, EC 6.1.1.10). Catalysed by methionyl-tRNA synthetase: BHK69_26130, BHK69_19740.
  L-Methionyl-tRNA + 10-Formyltetrahydrofolate <=> Tetrahydrofolate + N-Formylmethionyl-tRNA (R03940, EC 2.1.2.9). Catalysed by methionyl-tRNA formyltransferase: BHK69_09520.
  L-Phenylalanine => L-Phenylalanyl-tRNA(Phe). ATP + L-Phenylalanine + tRNA(Phe) <=> AMP + Diphosphate + L-Phenylalanyl-tRNA(Phe) (R03660, EC 6.1.1.20). Catalysed by phenylalanyl-tRNA synthetase alpha chain: BHK69_11505; phenylalanyl-tRNA synthetase beta chain: BHK69_11515.
  L-Proline => L-Prolyl-tRNA(Pro). ATP + L-Proline + tRNA(Pro) <=> AMP + Diphosphate + L-Prolyl-tRNA(Pro) (R03661, EC 6.1.1.15). Catalysed by prolyl-tRNA synthetase: BHK69_20300.
  L-Serine => L-Seryl-tRNA(Ser). ATP + L-Serine + tRNA(Ser) <=> AMP + Diphosphate + L-Seryl-tRNA(Ser) (R03662, EC 6.1.1.11). Catalysed by seryl-tRNA synthetase: BHK69_22135.
  L-Threonine => L-Threonyl-tRNA(Thr). ATP + L-Threonine + tRNA(Thr) <=> AMP + Diphosphate + L-Threonyl-tRNA(Thr) (R03663, EC 6.1.1.3). Catalysed by threonyl-tRNA synthetase: BHK69_23460.
  L-Tryptophan => L-Tryptophanyl-tRNA(Trp). ATP + L-Tryptophan + tRNA(Trp) <=> AMP + Diphosphate + L-Tryptophanyl-tRNA(Trp) (R03664, EC 6.1.1.2). Catalysed by tryptophanyl-tRNA synthetase: BHK69_04845.
  L-Valine => L-Valyl-tRNA(Val). ATP + L-Valine + tRNA(Val) <=> AMP + Diphosphate + L-Valyl-tRNA(Val) (R03665, EC 6.1.1.9). Catalysed by valyl-tRNA synthetase: BHK69_21420.
  L-Aspartate => L-Aspartyl-tRNA(Asp). tRNA(Asp) + L-Aspartate + ATP <=> L-Aspartyl-tRNA(Asp) + Diphosphate + AMP (R05577, EC 6.1.1.12). Catalysed by aspartyl-tRNA synthetase: BHK69_18220.
  L-Glutamate => L-Glutamyl-tRNA(Glu). tRNA(Glu) + L-Glutamate + ATP <=> L-Glutamyl-tRNA(Glu) + Diphosphate + AMP (R05578, EC 6.1.1.17). Catalysed by glutamyl-tRNA synthetase: BHK69_15660, BHK69_20170.
  L-Serine => L-Seryl-tRNA(Sec). ATP + L-Serine + tRNA(Sec) <=> AMP + Diphosphate + L-Seryl-tRNA(Sec) (R08218, EC 6.1.1.11). Catalysed by seryl-tRNA synthetase: BHK69_22135.

[Other genes on the map]
  BHK69_05545: tRNA-Ala [K14218]
  BHK69_04180: tRNA-Ala [K14218]
  BHK69_03675: tRNA-Ala [K14218]
  BHK69_06375: tRNA-Ala [K14218]
  BHK69_18270: tRNA-Arg [K14219]
  BHK69_29380: tRNA-Arg [K14219]
  BHK69_02350: tRNA-Arg [K14219]
  BHK69_06280: tRNA-Arg [K14219]
  BHK69_21460: tRNA-Asn [K14220]
  BHK69_20630: tRNA-Asp [K14221]
  BHK69_21455: tRNA-Cys [K14222]
  BHK69_07385: tRNA-Gln [K14223]
  BHK69_21715: tRNA-Gln [K14223]
  BHK69_17320: tRNA-Glu [K14224]
  BHK69_28655: tRNA-Glu [K14224]
  BHK69_23330: tRNA-Gly [K14225]
  BHK69_03390: tRNA-Gly [K14225]
  BHK69_05515: tRNA-Gly [K14225]
  BHK69_11335: tRNA-His [K14226]
  BHK69_04185: tRNA-Ile [K14227]
  BHK69_06370: tRNA-Ile [K14227]
  BHK69_02590: tRNA-Leu [K14228]
  BHK69_20665: tRNA-Leu [K14228]
  BHK69_22820: tRNA-Leu [K14228]
  BHK69_07660: tRNA-Leu [K14228]
  BHK69_23645: tRNA-Leu [K14228]
  BHK69_19450: tRNA-Lys [K14229]
  BHK69_24705: tRNA-Lys [K14229]
  BHK69_04165: tRNA-Met [K14230]
  BHK69_26000: tRNA-Met [K14230]
  BHK69_27330: tRNA-Met [K14230]
  BHK69_06390: tRNA-Met [K14230]
  BHK69_15835: tRNA-Phe [K14231]
  BHK69_17130: tRNA-Pro [K14232]
  BHK69_18260: tRNA-Pro [K14232]
  BHK69_07390: tRNA-Pro [K14232]
  BHK69_15925: tRNA-Ser [K14233]
  BHK69_19840: tRNA-Ser [K14233]
  BHK69_02800: tRNA-Ser [K14233]
  BHK69_08740: tRNA-Ser [K14233]
  BHK69_10225: tRNA-Thr [K14234]
  BHK69_23355: tRNA-Thr [K14234]
  BHK69_25765: tRNA-Thr [K14234]
  BHK69_23225: tRNA-Trp [K14235]
  BHK69_23335: tRNA-Tyr [K14236]
  BHK69_15535: tRNA-Val [K14237]
  BHK69_20640: tRNA-Val [K14237]
  BHK69_00985: tRNA-Val [K14237]
